Aminoacyl-tRNA synthetases in Borreliella burgdorferi B31

Genome GCF_000008685.2 (Spirochaetota); 22 of 26 orthologous groups present.

- AlaS, Alanyl-tRNA synthetase (COG0013; EC 6.1.1.7): BB_RS01090 (WP_010889708.1, 594 aa)
  tRNA(Ala) + L-alanine + ATP = L-alanyl-tRNA(Ala) + AMP + diphosphate
- AsnS, Aspartyl/asparaginyl-tRNA synthetase (COG0017; EC 6.1.1.22): BB_RS00495 (WP_002665039.1, 462 aa)
  tRNA(Asn) + L-asparagine + ATP = L-asparaginyl-tRNA(Asn) + AMP + diphosphate + H(+)
- ArgS, Arginyl-tRNA synthetase (COG0018; EC 6.1.1.19): BB_RS02985 (WP_010889774.1, 585 aa)
  tRNA(Arg) + L-arginine + ATP = L-arginyl-tRNA(Arg) + AMP + diphosphate
- AspS, Aspartyl-tRNA synthetase (COG0173; EC 6.1.1.12): BB_RS02235 (WP_002657924.1, 586 aa)
  tRNA(Asp) + L-aspartate + ATP = L-aspartyl-tRNA(Asp) + AMP + diphosphate
- CysS, Cysteinyl-tRNA synthetase (COG0215; EC 6.1.1.16): BB_RS03010 (WP_002662611.1, 480 aa)
  tRNA(Cys) + L-cysteine + ATP = L-cysteinyl-tRNA(Cys) + AMP + diphosphate
- GatA, Asp-tRNAAsn/Glu-tRNAGln amidotransferase A subunit or related amidase (COG0154; EC 6.3.5.7): BB_RS01685 (WP_010889731.1, 481 aa)
  L-glutamyl-tRNA(Gln) + L-glutamine + ATP + H2O = L-glutaminyl-tRNA(Gln) + L-glutamate + ADP + phosphate + H(+)
- GatB, Asp-tRNAAsn/Glu-tRNAGln amidotransferase B subunit (COG0064): BB_RS01680 (WP_002657789.1, 485 aa)
- GatC, Asp-tRNAAsn/Glu-tRNAGln amidotransferase C subunit (COG0721): BB_RS01690 (WP_002657793.1, 91 aa)
- GRS1, Glycyl-tRNA synthetase (COG0423; EC 6.1.1.14): BB_RS01825 (WP_002656113.1, 445 aa)
  tRNA(Gly) + glycine + ATP = glycyl-tRNA(Gly) + AMP + diphosphate
- HisS, Histidyl-tRNA synthetase (COG0124; EC 6.1.1.21): BB_RS00665 (WP_002656264.1, 456 aa)
  tRNA(His) + L-histidine + ATP = L-histidyl-tRNA(His) + AMP + diphosphate + H(+)
- IleS, Isoleucyl-tRNA synthetase (COG0060; EC 6.1.1.5): BB_RS04220 (WP_010889833.1, 1042 aa)
  tRNA(Ile) + L-isoleucine + ATP = L-isoleucyl-tRNA(Ile) + AMP + diphosphate
- LeuS, Leucyl-tRNA synthetase (COG0495; EC 6.1.1.4): BB_RS01245 (WP_010889717.1, 840 aa)
  tRNA(Leu) + L-leucine + ATP = L-leucyl-tRNA(Leu) + AMP + diphosphate
- LysS, Lysyl-tRNA synthetase (class I) (COG1384; EC 6.1.1.6): BB_RS03340 (WP_002663481.1, 521 aa)
  tRNA(Lys) + L-lysine + ATP = L-lysyl-tRNA(Lys) + AMP + diphosphate
- MetG, Methionyl-tRNA synthetase (COG0143; EC 6.1.1.10): BB_RS02950 (WP_010889772.1, 734 aa)
  tRNA(Met) + L-methionine + ATP = L-methionyl-tRNA(Met) + AMP + diphosphate
- PheS, Phenylalanyl-tRNA synthetase alpha subunit (COG0016; EC 6.1.1.20): BB_RS02585 (WP_002665337.1, 523 aa)
  tRNA(Phe) + L-phenylalanine + ATP = L-phenylalanyl-tRNA(Phe) + AMP + diphosphate + H(+)
- PheT, Phenylalanyl-tRNA synthetase beta subunit (COG0072; EC 6.1.1.20): BB_RS02590 (WP_010889759.1, 566 aa)
  tRNA(Phe) + L-phenylalanine + ATP = L-phenylalanyl-tRNA(Phe) + AMP + diphosphate + H(+)
- ProS, Prolyl-tRNA synthetase (COG0442; EC 6.1.1.15): BB_RS01990 (WP_010889744.1, 488 aa)
  tRNA(Pro) + L-proline + ATP = L-prolyl-tRNA(Pro) + AMP + diphosphate
- SerS, Seryl-tRNA synthetase (COG0172; EC 6.1.1.11): BB_RS01120 (WP_002657654.1, 425 aa)
  (1) tRNA(Ser) + L-serine + ATP = L-seryl-tRNA(Ser) + AMP + diphosphate + H(+). (2) tRNA(Sec) + L-serine + ATP = L-seryl-tRNA(Sec) + AMP + diphosphate + H(+)
- TrpS, Tryptophanyl-tRNA synthetase (COG0180; EC 6.1.1.2): BB_RS00025 (WP_010889658.1, 351 aa)
  tRNA(Trp) + L-tryptophan + ATP = L-tryptophyl-tRNA(Trp) + AMP + diphosphate + H(+)
- TyrS, Tyrosyl-tRNA synthetase (COG0162; EC 6.1.1.1): BB_RS01820 (WP_002656396.1, 405 aa)
  tRNA(Tyr) + L-tyrosine + ATP = L-tyrosyl-tRNA(Tyr) + AMP + diphosphate + H(+)
- ThrS, Threonyl-tRNA synthetase (COG0441; EC 6.1.1.3): BB_RS03650 (WP_002665762.1, 581 aa)
  tRNA(Thr) + L-threonine + ATP = L-threonyl-tRNA(Thr) + AMP + diphosphate + H(+)
- ValS, Valyl-tRNA synthetase (COG0525; EC 6.1.1.9): BB_RS03735 (WP_002657488.1, 875 aa)
  tRNA(Val) + L-valine + ATP = L-valyl-tRNA(Val) + AMP + diphosphate
Not found in this genome: GlyS (COG0751), GlyQ (COG0752), LysU (COG1190), SepRS (COG2024)
